Target: Lcn10
Organism: Rattus norvegicus (translated from human by orthology)
Evidence: text mining, prediction, high-throughput screens or automatic expansion of pathway diagrams; not curated as such by hand
Identifier: E9PTR6

Text-mined or predicted regulation:
Transcription factors without a cited paper, each regulates transcription of Lcn10: A0A8I5ZMQ8, Egr1, Mitf [PAZAR, DoRothEA confidence D]